# RNA biosynthesis > transcriptional regulation > B3  transcription factor superfamily > transcription factor (RAV/NGATHA)

Organism: Populus trichocarpa
Source: MapMan bin assignment (PLAZA 5.0)

Genes assigned to this bin (11):
LOC18096404, LOC18103453, LOC18095998, LOC7465952, LOC18106190, LOC7466917, LOC18100621, LOC18105255, LOC7463612, LOC7483931, LOC7489454

Identifier: 15.5.5.3
Parent bin: RNA biosynthesis > transcriptional regulation > B3  transcription factor superfamily
